MapMan bin: Protein homeostasis > protein quality control > ER Quality Control (ERQC) machinery > BiP chaperone system > ERdj3B-BiP-SDF2 chaperone complex > chaperone component BiP
Species: Zea mays
Database: MapMan bin assignment (PLAZA 5.0)
Identifier: 19.1.1.2.1.1
Parent bin: Protein homeostasis > protein quality control > ER Quality Control (ERQC) machinery > BiP chaperone system > ERdj3B-BiP-SDF2 chaperone complex

Genes assigned to this bin (6):
- LOC100217188 (Heat shock protein 4)
- LOC100281415 (heat shock 70 kDa protein 4)
- LOC100285213 (heat shock 70 kDa protein 4)
- LOC103626279 (heat shock 70 kDa protein 16)
- LOC103629632 (heat shock 70 kDa protein 16)
- LOC103630125 (heat shock 70 kDa protein 14)
